Organism: Clostridium colicanis DSM 13634. Proteins placed by automatic annotation (unreviewed entries).

Other members. Genes: lspA (CLCOL_04290, A0A151AQ72)

Pathway: lipoprotein biosynthesis (signal peptide cleavage) (protein modification) in Clostridium colicanis DSM 13634.
